A KEGG organism pathway
Organism: Cimex lectularius (bed bug) (Eukaryotes > Animals > Insects > other Insecta)
Derived from the reference map by orthology, which does not show that the pathway is active here.

Genes:
* Rpn3 (106668750): probable 26S proteasome non-ATPase regulatory subunit 3 isoform X1 [K03033]
* 106665332: 26S proteasome non-ATPase regulatory subunit 9 [K06693]
* Rpn5 (106666147): 26S proteasome non-ATPase regulatory subunit 12 [K03035]
* Rpn6 (106668427): 26S proteasome non-ATPase regulatory subunit 11 [K03036]
* Rpn7 (106665880): 26S proteasome non-ATPase regulatory subunit 6 isoform X1 [K03037]
* Rpn8 (106667970): 26S proteasome non-ATPase regulatory subunit 7 [K03038]
* 106669864: 26S proteasome non-ATPase regulatory subunit 13-like [K03039]
* 106670799: 26S proteasome non-ATPase regulatory subunit 13-like [K03039]
* Rpn11 (106669254): 26S proteasome non-ATPase regulatory subunit 14 [K03030]
* Rpn12 (106670176): 26S proteasome non-ATPase regulatory subunit 8 [K03031]
* Rpn10 (106666249): 26S proteasome non-ATPase regulatory subunit 4 [K03029]
* Rpn1 (106668921): 26S proteasome non-ATPase regulatory subunit 2 [K03028]
* Rpn2 (106669366): 26S proteasome non-ATPase regulatory subunit 1 [K03032]
* Rpn13 (106668602): proteasomal ubiquitin receptor ADRM1 [K06691]
* Rpt1 (106660782): 26S proteasome regulatory subunit 7 [K03061]
* Rpt2 (106663519): 26S proteasome regulatory subunit 4 [K03062]
* Rpt6 (106669302): 26S proteasome regulatory subunit 8 isoform X1 [K03066]
* 106672814: 26S proteasome regulatory subunit 10B [K03064]
* 106670712: 26S proteasome regulatory subunit 6A-B isoform X1 [K03065]
* 106665774: 26S proteasome regulatory subunit 6A-B-like [K03065]
* Rpt3 (106669017): 26S proteasome regulatory subunit 6B [K03063]
* REG (106669336): proteasome activator complex subunit 3 [K06698]
* 106671163: proteasome activator complex subunit 4-like [K06699]
* 106662916: proteasome subunit alpha type-6-like [K02730; EC 3.4.25.1]
* Prosalpha2 (106661852): proteasome subunit alpha type-2 [K02726; EC 3.4.25.1]
* Prosalpha3 (106673877): proteasome subunit alpha type-4 [K02728; EC 3.4.25.1]
* Prosalpha4 (106666801): proteasome subunit alpha type-7-1 [K02731; EC 3.4.25.1]
* Prosalpha5 (106663158): proteasome subunit alpha type-5 [K02729; EC 3.4.25.1]
* 106661560: proteasome subunit alpha type-1-like [K02725; EC 3.4.25.1]
* Prosalpha7 (106667589): proteasome subunit alpha type-3 [K02727; EC 3.4.25.1]
* Prosbeta1 (106667436): proteasome subunit beta type-6 [K02738; EC 3.4.25.1]
* 106665859: proteasome subunit beta type-7 [K02739; EC 3.4.25.1]
* Prosbeta3 (106660908): proteasome subunit beta type-3 [K02735; EC 3.4.25.1]
* 106665632: proteasome subunit beta type-2-like [K02734; EC 3.4.25.1]
* 106670460: proteasome subunit beta type-5-like [K02737; EC 3.4.25.1]
* Prosbeta6 (106663079): proteasome subunit beta type-1 [K02732; EC 3.4.25.1]
* Prosbeta7 (106663111): proteasome subunit beta type-4 [K02736; EC 3.4.25.1]
* 106662960: LOW QUALITY PROTEIN: proteasome inhibitor PI31 subunit-like [K06700]
* 106667956: proteasome inhibitor PI31 subunit [K06700]
* Pomp (106672947): proteasome maturation protein [K11599]

The pathway described above: Proteasome - Cimex lectularius (bed bug)
KEGG pathway clec03050
Class: Genetic Information Processing > Folding, sorting and degradation

The proteasome is a protein-destroying apparatus involved in many essential cellular functions, such as regulation of cell cycle, cell differentiation, signal transduction pathways, antigen processing for appropriate immune responses, stress signaling, inflammatory responses, and apoptosis. It is capable of degrading a variety of cellular proteins in a rapid and timely fashion and most substrate proteins are modified by ubiquitin before their degradation by the proteasome. The proteasome is a large protein complex consisting of a proteolytic core called the 20S particle and ancillary factors that regulate its activity in various ways. The most common form is the 26S proteasome containing one 20S core particle and two 19S regulatory particles that enable the proteasome to degrade ubiquitinated proteins by an ATP-dependent mechanism. Another form is the immunoproteasome containing two 11S regulatory particles, PA28 alpha and PA28 beta, which are induced by interferon gamma under the conditions of intensified immune response. Other regulatory particles include PA28 gamma and PA200. Although PA28 gamma also belongs to a family of activators of the 20S proteasome, it is localized within the nucleus and forms a homoheptamer. PA28 gamma has been implicated in the regulation of cell cycle progression and apoptosis. PA200 has been identified as a large nuclear protein that stimulates proteasomal hydrolysis of peptides.
